Cell wall organisation > cellulose > cellulose synthase complex (CSC) > secondary cell wall CSC > regulatory protein (TED)
Zostera marina, MapMan bin assignment (PLAZA 5.0)

Identifier: 21.1.1.5.1
Parent bin: Cell wall organisation > cellulose > cellulose synthase complex (CSC) > secondary cell wall CSC

Genes assigned to this bin (1):
- Zosma05g16210
